# Chlorocyclohexane and chlorobenzene degradation - Lysobacter yananisis
KEGG pathway lya00361
Organism: Lysobacter yananisis (Prokaryotes > Bacteria > other Gammaproteobacteria > Lysobacter)
Projected from a reference pathway through KEGG orthologs, so not all of it need apply to this organism.
Class: Metabolism > Xenobiotics biodegradation and metabolism

## Reactions
- 2,5-Dichloro-carboxymethylenebut-2-en-4-olide => 2,5-Dichloro-4-oxohex-2-enedioate. 2,5-Dichloro-carboxymethylenebut-2-en-4-olide + H2O <=> 2,5-Dichloro-4-oxohex-2-enedioate (R06835, EC 3.1.1.45). Catalysed by carboxymethylenebutenolidase: RDV84_16855.
- cis-2-Chloro-4-carboxymethylenebut-2-en-1,4-olide => 2-Chloromaleylacetate. cis-2-Chloro-4-carboxymethylenebut-2-en-1,4-olide + H2O <=> 2-Chloromaleylacetate (R05511, EC 3.1.1.45). Catalysed by carboxymethylenebutenolidase: RDV84_16855.
- trans-4-Carboxymethylenebut-2-en-4-olide => 2-Maleylacetate. trans-4-Carboxymethylenebut-2-en-4-olide + H2O <=> 2-Maleylacetate (R06838, EC 3.1.1.45). Catalysed by carboxymethylenebutenolidase: RDV84_16855.
- cis-4-Carboxymethylenebut-2-en-4-olide => 2-Maleylacetate. cis-4-Carboxymethylenebut-2-en-4-olide + H2O <=> 2-Maleylacetate (R03893, EC 3.1.1.45). Catalysed by carboxymethylenebutenolidase: RDV84_16855.
- Protoanemonin => cis-Acetylacrylate. Protoanemonin + H2O <=> cis-Acetylacrylate (R05510, EC 3.1.1.45). Catalysed by carboxymethylenebutenolidase: RDV84_16855.
- 2,3,5-Trichlorodienelactone => 2,3,5-Trichloromaleylacetate. 2,3,5-Trichlorodienelactone + H2O <=> 2,3,5-Trichloromaleylacetate (R09136, EC 3.1.1.45). Catalysed by carboxymethylenebutenolidase: RDV84_16855.
